One subsystem of EMBL GEMs Thermosulfurimonas dismutans S95, a genome-scale metabolic model of Thermosulfurimonas dismutans S95: 3 reactions and 2 genes.
The model file names no subsystems; reactions are grouped by the subsystem or pathway that their identifiers have in BiGG, VMH, KEGG or MetaCyc, so a group may be only a fragment of its pathway.

1. Adenylate kinase (d form)
   DAMP + DATP ⇌ 2 DADP  (cytosol)
   Genes: WP_068669411.1

2. Adenylate kinase
   CTP + DCMP ⇌ CDP + DCDP  (cytosol)

3. Sulfate adenylyltransferase, EC 2.7.7.4
   ATP + H+ + Sulfate → Adenosine 5'-phosphosulfate + Diphosphate  (cytosol)
   Genes: WP_068670951.1

Genes: WP_068669411.1, WP_068670951.1

Subsystem: Nucleotides